D-ribose degradation in Klebsiella pneumoniae subsp. pneumoniae MGH 78578

Class: Carbohydrate metabolism. Proteins placed by automatic annotation (unreviewed entries).

Sub-pathway: D-ribose 5-phosphate from beta-D-ribopyranose
Step 2 of 2: ribokinase (EC 2.7.1.15). Genes: rbsK (KPN_01729, A6T989), rbsK (KPN_04157, A6TG56)
  D-ribose + ATP = D-ribose 5-phosphate + ADP + H(+) [RHEA:13697]

Not placed at a step:
Member: deoxyribokinase (EC 2.7.1.229). Genes: deoK (KPN_01699, A6T959)
  2-deoxy-D-ribose + ATP = 2-deoxy-D-ribose 5-phosphate + ADP + H(+) [RHEA:30871]
